Organism: Streptomyces ferrugineus. Proteins placed by automatic annotation (unreviewed entries).

Sub-pathway: UMP from uracil
Step 1 of 1: uracil phosphoribosyltransferase (EC 2.4.2.9). Genes: upp (IM697_01915, A0A7M2SNI8)
  UMP + diphosphate = 5-phospho-alpha-D-ribose 1-diphosphate + uracil [RHEA:13017]

Pathway: UMP biosynthesis via salvage pathway (pyrimidine metabolism) in Streptomyces ferrugineus.
